Organism: Phascolarctobacterium succinatutens YIT 12067
Category: Metabolite Pathway / Metabolic
Propagated by homology from SMP0000791

Description
L-Alanine is an essential component of both proteins and Peptidoglycan. Peptidoglycan also contain about three molecules of D-alanine for every L-alanine, comprising of only about 10% of the total alanine synthesized flowing into peptidoglycan. (More info can be found at L-alanine metabolism pathway: PW000788 or SMP0000810) In this pathway, D-amino acid dehydrogenase degrades D-alanine to form pyruvate, pyruvate then serving as a source of carbon for central metabolism. D-alanine can be formed by either biosynthetic alanine racemase or catabolic alanine racemase. D-alanine is required for forming cell wall peptidoglycan (murein). D-alanine is metabolized by ATP driven D-alanine ligase A and B resulting in D-alanyl-D-alanine. This product is incorporated into peptidoglycan biosynthesis.

Compounds and other labels in the diagram
1,6-Anhydrous-N-Acetylmuramyl-tetrapeptide; 1,6-Anhydrous-N-Acetylmuramyl-tripeptide; Adenosine diphosphate; Adenosine triphosphate; Ammonium; an electron-transfer quinone; Aspartate; D-Alanine; D-Alanyl-D-alanine; electron-transfer quinol; FAD; L-Alanine;  L-Glutamate; Ornithine; Phosphate; Pyruvic acid; Water

Pathway: D-Alanine Metabolism (SMP0644044)